Thiamine diphosphate biosynthesis in Roseospira marina

Class: Cofactor biosynthesis. Proteins placed by automatic annotation (unreviewed entries).

Sub-pathway: 4-methyl-5-(2-phosphoethyl)-thiazole from 5-(2-hydroxyethyl)-4-methylthiazole
Step 1 of 1: hydroxyethylthiazole kinase (EC 2.7.1.50). Genes: thiM (F1188_17710, A0A5M6I7K6)
  5-(2-hydroxyethyl)-4-methylthiazole + ATP = 4-methyl-5-(2-phosphooxyethyl)-thiazole + ADP + H(+) [RHEA:24212]

Sub-pathway: thiamine phosphate from 4-amino-2-methyl-5-diphosphomethylpyrimidine and 4-methyl-5-(2-phosphoethyl)-thiazole
Step 1 of 1: thiamine phosphate synthase (EC 2.5.1.3). Genes: thiE (F1188_17705, A0A5M6I7L2), thiE (F1188_04710, A0A5M6IEU7)
  4-methyl-5-(2-phosphooxyethyl)-thiazole + 4-amino-2-methyl-5-(diphosphooxymethyl)pyrimidine + H(+) = thiamine phosphate + diphosphate [RHEA:22328]
  2-[(2R,5Z)-2-carboxy-4-methylthiazol-5(2H)-ylidene]ethyl phosphate + 4-amino-2-methyl-5-(diphosphooxymethyl)pyrimidine + 2 H(+) = thiamine phosphate + CO2 + diphosphate [RHEA:47844]
  2-(2-carboxy-4-methylthiazol-5-yl)ethyl phosphate + 4-amino-2-methyl-5-(diphosphooxymethyl)pyrimidine + 2 H(+) = thiamine phosphate + CO2 + diphosphate [RHEA:47848]

Sub-pathway: thiamine diphosphate from thiamine phosphate
Step 1 of 1: thiamine-phosphate kinase (EC 2.7.4.16). Genes: thiL (F1188_17285, A0A5M6I7F9)
  thiamine phosphate + ATP = thiamine diphosphate + ADP [RHEA:15913]

Not placed at a step:
Member: phosphomethylpyrimidine synthase (EC 4.1.99.17). Genes: thiC (F1188_06000, A0A5M6IF94)
  5-amino-1-(5-phospho-beta-D-ribosyl)imidazole + S-adenosyl-L-methionine = 4-amino-2-methyl-5-(phosphooxymethyl)pyrimidine + CO + 5'-deoxyadenosine + formate + L-methionine + 3 H(+) [RHEA:24840]
Member: thiazole synthase (EC 2.8.1.10). Genes: thiS (F1188_14650, A0A5M6I921)
  [ThiS sulfur-carrier protein]-C-terminal-Gly-aminoethanethioate + 2-iminoacetate + 1-deoxy-D-xylulose 5-phosphate = [ThiS sulfur-carrier protein]-C-terminal Gly-Gly + 2-[(2R,5Z)-2-carboxy-4-methylthiazol-5(2H)-ylidene]ethyl phosphate + 2 H2O + H(+) [RHEA:26297]
Member: aminopyrimidine aminohydrolase (EC 3.5.99.2). Genes: tenA (F1188_09970, A0A5M6ID63)
  4-amino-5-aminomethyl-2-methylpyrimidine + H2O = 4-amino-5-hydroxymethyl-2-methylpyrimidine + NH4(+) [RHEA:31799]
  thiamine + H2O = 5-(2-hydroxyethyl)-4-methylthiazole + 4-amino-5-hydroxymethyl-2-methylpyrimidine + H(+) [RHEA:17509]
Other members. Genes: thiD (F1188_17700, A0A5M6I778), thiD (F1188_09480, A0A5M6IC59)
